7-cyano-7-deazaguanine biosynthesis in Pseudokineococcus lusitanus

Class: Purine metabolism. Proteins placed by automatic annotation (unreviewed entries).

Member: 6-carboxytetrahydropterin synthase (EC 4.1.2.50). Genes: EDC03_2066 (A0A3N1HK01)
  7,8-dihydroneopterin 3'-triphosphate + H2O = 6-carboxy-5,6,7,8-tetrahydropterin + triphosphate + acetaldehyde + 2 H(+) [RHEA:27966]
